# TAF7
Organism: Canis lupus familiaris

Receptors in cell-cell communication lists:
1. TAF7: listed by ConnectomeDB2025; inferred from the human pair; PMID 25171406, 20679223, 27068704, 35253643